# Arginine biosynthesis - Candidatus Nitrosotenuis sp. DW1
KEGG pathway niu00220
Organism: Candidatus Nitrosotenuis sp. DW1 (Prokaryotes > Archaea > Nitrososphaerota > Nitrosotenuis)
The steps and any description are KEGG's general ones. This genome's genes are matched to them by orthology.
Class: Metabolism > Amino acid metabolism

[Arginine biosynthesis, ornithine => arginine (module M00844, complete in this genome)]
1. Carbamoyl phosphate + L-Ornithine => L-Citrulline. Carbamoyl phosphate + L-Ornithine <=> Orthophosphate + L-Citrulline (R01398, EC 2.1.3.3). Catalysed by ornithine carbamoyltransferase: argF (DSQ19_02080).
2. L-Citrulline + L-Aspartate => N-(L-Arginino)succinate. ATP + L-Citrulline + L-Aspartate <=> AMP + Diphosphate + N-(L-Arginino)succinate (R01954, EC 6.3.4.5). Catalysed by argininosuccinate synthase: DSQ19_03235.
3. N-(L-Arginino)succinate => L-Arginine + Fumarate. N-(L-Arginino)succinate <=> Fumarate + L-Arginine (R01086, EC 4.3.2.1). Catalysed by argininosuccinate lyase: argH (DSQ19_08840).

[Ornithine-ammonia cycle (module M00978, partly present)]
1. Ammonia => L-Glutamine. ATP + L-Glutamate + Ammonia <=> ADP + Orthophosphate + L-Glutamine (R00253, EC 6.3.1.2). Catalysed by glutamine synthetase: glnA (DSQ19_10480).
2. L-Glutamine => Carbamoyl phosphate. 2 ATP + L-Glutamine + HCO3- + H2O <=> 2 ADP + Orthophosphate + L-Glutamate + Carbamoyl phosphate (R00575, EC 6.3.5.5). Catalysed by carbamoyl-phosphate synthase small subunit: DSQ19_06295.
3. Carbamoyl phosphate => L-Citrulline. Reaction R01398 (argF), as in step 1 of module M00844.
4. L-Citrulline => N-(L-Arginino)succinate. Reaction R01954 (DSQ19_03235), as in step 2 of module M00844.
5. N-(L-Arginino)succinate => L-Arginine. Reaction R01086 (argH), as in step 3 of module M00844.
6. L-Arginine => CO2 + Ammonia. Reaction R13308. No gene is listed for this step.

[Ornithine biosynthesis, mediated by LysW, glutamate => ornithine (module M00763, partly present)]
1. L-Glutamate => LysW-L-glutamate. Reaction R10929. No gene is listed for this step.
2. LysW-L-glutamate => LysW-L-glutamyl 5-phosphate. LysW-L-glutamate + ATP <=> LysW-L-glutamyl 5-phosphate + ADP (R10930, EC 2.7.2.19). Catalysed by [amino group carrier protein]-L-2-aminoadipate/L-glutamate 6-kinase: DSQ19_03215.
3. LysW-L-glutamyl 5-phosphate => LysW-L-glutamate 5-semialdehyde. LysW-L-glutamyl 5-phosphate + NADPH + H+ <=> LysW-L-glutamate 5-semialdehyde + NADP+ + Orthophosphate (R10931, EC 1.2.1.106). Catalysed by [amino group carrier protein]-6-phospho-L-2-aminoadipate/5-phospho-L-glutamate reductase: DSQ19_03220.
4. LysW-L-glutamate 5-semialdehyde => LysW-L-ornithine. LysW-L-glutamate 5-semialdehyde + L-Glutamate <=> LysW-L-ornithine + 2-Oxoglutarate (R10932, EC 2.6.1.-). Catalysed by [amino-group carrier protein]-gamma-(L-lysyl/L-ornithyl)-L-glutamate aminotransferase: DSQ19_03210.
5. LysW-L-ornithine => L-Ornithine. LysW-L-ornithine + H2O <=> L-Ornithine + alpha-Aminoadipate carrier protein LysW (R10933, EC 3.5.1.132). Catalysed by [amino group carrier protein]-lysine/ornithine hydrolase: DSQ19_03185.

[Further reactions]
- L-Glutamate <=> Ammonia. L-Glutamate + NAD+ + H2O <=> 2-Oxoglutarate + Ammonia + NADH + H+ (R00243, EC 1.4.1.2). Catalysed by glutamate dehydrogenase: DSQ19_07355.
- L-Glutamine => Ammonia. L-Glutamine + H2O <=> L-Glutamate + Ammonia (R00256, EC 3.5.1.2, 6.3.5.5). Catalysed by carbamoyl-phosphate synthase small subunit: DSQ19_06295; phosphoribosylformylglycinamidine synthase subunit PurQ / glutaminase: DSQ19_04560.
- Urea => Ammonia + HCO3-. Urea + 2 H2O <=> HCO3- + 2 Ammonia (R13420, EC 3.5.1.5). Catalysed by urease subunit alpha: ureC (DSQ19_09120); urease subunit beta: DSQ19_09125; urease subunit gamma: DSQ19_09130, DSQ19_09255.
- 2-Oxoglutarate => L-Glutamate. L-Aspartate + 2-Oxoglutarate <=> Oxaloacetate + L-Glutamate (R00355, EC 2.6.1.1). Catalysed by aspartate aminotransferase: DSQ19_02795.

[Other genes on the map]
- DSQ19_03195: lysine biosynthesis protein LysW [K05826]
- DSQ19_03230: lysine biosynthesis protein LysW [K05826]

[Modules complete in this genome]
- Arginine biosynthesis, ornithine => arginine (M00844)
